One subsystem of EMBL GEMs Lyngbya confervoides BDU141951, a genome-scale metabolic model of Lyngbya confervoides BDU141951: 108 reactions and 51 genes.
The model file names no subsystems; reactions are grouped by the subsystem or pathway that their identifiers have in BiGG, VMH, KEGG or MetaCyc, so a group may be only a fragment of its pathway.

- Acetoacetyl-ACP + H+ + NADPH ⇌ (3R)-3-Hydroxyacyl-[acyl-carrier protein] + NADP+ in the cytosol. 3-oxoacyl-[acyl-carrier-protein] reductase (n-C4:0) (EC 1.1.1.100), encoded by WP_039723460.1 or WP_039723795.1 or WP_039724970.1 or WP_039727737.1 or WP_039728622.1 or WP_039730689.1 or WP_084606937.1.
- (3R)-3-Hydroxyacyl-[acyl-carrier protein] → But-2-enoyl-[acyl-carrier protein] + H2O in the cytosol. 3-hydroxyacyl-[acyl-carrier-protein] dehydratase (n-C4:0) (EC 4.2.1.58), encoded by WP_039725030.1.
- But-2-enoyl-[acyl-carrier protein] + H+ + NADPH → Butyryl-ACP (n-C4:0ACP) + NADP+ in the cytosol. Enoyl-[acyl-carrier-protein] reductase (NADPH) (n-C4:0) (EC 2.3.1.86), encoded by WP_039729616.1.
- Butyryl-ACP (n-C4:0ACP) + H+ + Malonyl-[acyl-carrier protein] → 3-Oxohexanoyl-[acyl-carrier protein] + Acyl carrier protein + CO2 in the cytosol. 3-oxoacyl-[acyl-carrier-protein] synthase (n-C6:0) (EC 2.3.1.86), encoded by WP_039723900.1 or WP_039725553.1 or WP_039725561.1 or WP_039725574.1.
- 3-Oxohexanoyl-[acyl-carrier protein] + H+ + NADPH ⇌ (R)-3-Hydroxyhexanoyl-[acyl-carrier protein] + NADP+ in the cytosol. 3-oxoacyl-[acyl-carrier-protein] reductase (n-C6:0) (EC 2.3.1.86), encoded by WP_039723460.1 or WP_039723795.1 or WP_039724970.1 or WP_039727737.1 or WP_039728622.1 or WP_039730689.1 or WP_084606937.1.
- (R)-3-Hydroxyhexanoyl-[acyl-carrier protein] → H2O + Trans-Hex-2-enoyl-[acyl-carrier protein] in the cytosol. 3-hydroxyacyl-[acyl-carrier-protein] dehydratase (n-C6:0) (EC 4.2.1.59), encoded by WP_039725030.1.
- H+ + NADPH + Trans-Hex-2-enoyl-[acyl-carrier protein] → Hexanoyl-ACP (n-C6:0ACP) + NADP+ in the cytosol. Enoyl-[acyl-carrier-protein] reductase (NADPH) (n-C6:0) (EC 2.3.1.86), encoded by WP_039729616.1.
- H+ + Hexanoyl-ACP (n-C6:0ACP) + Malonyl-[acyl-carrier protein] → 3-Oxooctanoyl-[acyl-carrier protein] + Acyl carrier protein + CO2 in the cytosol. 3-oxoacyl-[acyl-carrier-protein] synthase (n-C8:0) (EC 2.3.1.86), encoded by WP_039723900.1 or WP_039725553.1 or WP_039725561.1 or WP_039725574.1.
- 3-Oxooctanoyl-[acyl-carrier protein] + H+ + NADPH ⇌ (R)-3-Hydroxyoctanoyl-[acyl-carrier protein] + NADP+ in the cytosol. 3-oxoacyl-[acyl-carrier-protein] reductase (n-C8:0) (EC 2.3.1.86), encoded by WP_039723460.1 or WP_039723795.1 or WP_039724970.1 or WP_039727737.1 or WP_039728622.1 or WP_039730689.1 or WP_084606937.1.
- (R)-3-Hydroxyoctanoyl-[acyl-carrier protein] → H2O + Trans-Oct-2-enoyl-[acyl-carrier protein] in the cytosol. 3-hydroxyacyl-[acyl-carrier-protein] dehydratase (n-C8:0) (EC 4.2.1.59), encoded by WP_039725030.1.
- H+ + NADPH + Trans-Oct-2-enoyl-[acyl-carrier protein] → NADP+ + Octanoyl-ACP (n-C8:0ACP) in the cytosol. Enoyl-[acyl-carrier-protein] reductase (NADPH) (n-C8:0) (EC 2.3.1.86), encoded by WP_039729616.1.
- H+ + Malonyl-[acyl-carrier protein] + Octanoyl-ACP (n-C8:0ACP) → 3-Oxodecanoyl-[acyl-carrier protein] + Acyl carrier protein + CO2 in the cytosol. 3-oxoacyl-[acyl-carrier-protein] synthase (n-C10:0) (EC 2.3.1.86), encoded by WP_039723900.1 or WP_039725553.1 or WP_039725561.1 or WP_039725574.1.
- 3-Oxodecanoyl-[acyl-carrier protein] + H+ + NADPH ⇌ (R)-3-Hydroxydecanoyl-[acyl-carrier protein] + NADP+ in the cytosol. 3-oxoacyl-[acyl-carrier-protein] reductase (n-C10:0) (EC 2.3.1.86), encoded by WP_039723460.1 or WP_039723795.1 or WP_039724970.1 or WP_039727737.1 or WP_039728622.1 or WP_039730689.1 or WP_084606937.1.
- (R)-3-Hydroxydecanoyl-[acyl-carrier protein] → H2O + Trans-Dec-2-enoyl-[acyl-carrier protein] in the cytosol. 3-hydroxyacyl-[acyl-carrier-protein] dehydratase (n-C10:0) (EC 4.2.1.59), encoded by WP_039725030.1.
- H+ + NADPH + Trans-Dec-2-enoyl-[acyl-carrier protein] → Decanoyl-ACP (n-C10:0ACP) + NADP+ in the cytosol. Enoyl-[acyl-carrier-protein] reductase (NADPH) (n-C10:0) (EC 2.3.1.86), encoded by WP_039729616.1.
- Decanoyl-ACP (n-C10:0ACP) + H+ + Malonyl-[acyl-carrier protein] → 3-Oxododecanoyl-[acyl-carrier protein] + Acyl carrier protein + CO2 in the cytosol. 3-oxoacyl-[acyl-carrier-protein] synthase (n-C12:0) (EC 2.3.1.86), encoded by WP_039723900.1 or WP_039725553.1 or WP_039725561.1 or WP_039725574.1.
- 3-Oxododecanoyl-[acyl-carrier protein] + H+ + NADPH ⇌ (R)-3-Hydroxydodecanoyl-[acyl-carrier protein] + NADP+ in the cytosol. 3-oxoacyl-[acyl-carrier-protein] reductase (n-C12:0) (EC 2.3.1.86), encoded by WP_039723460.1 or WP_039723795.1 or WP_039724970.1 or WP_039727737.1 or WP_039728622.1 or WP_039730689.1 or WP_084606937.1.
- (R)-3-Hydroxydodecanoyl-[acyl-carrier protein] → H2O + Trans-Dodec-2-enoyl-[acyl-carrier protein] in the cytosol. 3-hydroxyacyl-[acyl-carrier-protein] dehydratase (n-C12:0) (EC 4.2.1.59), encoded by WP_039725030.1.
- H+ + NADPH + Trans-Dodec-2-enoyl-[acyl-carrier protein] → Dodecanoyl-ACP (n-C12:0ACP) + NADP+ in the cytosol. Enoyl-[acyl-carrier-protein] reductase (NADPH) (n-C12:0) (EC 2.3.1.86), encoded by WP_039729616.1.
- Dodecanoyl-ACP (n-C12:0ACP) + H+ + Malonyl-[acyl-carrier protein] → 3-Oxotetradecanoyl-[acyl-carrier protein] + Acyl carrier protein + CO2 in the cytosol. 3-oxoacyl-[acyl-carrier-protein] synthase (n-C14:0) (EC 2.3.1.86), encoded by WP_039723900.1 or WP_039725553.1 or WP_039725561.1 or WP_039725574.1.
- 3-Oxotetradecanoyl-[acyl-carrier protein] + H+ + NADPH ⇌ (R)-3-Hydroxytetradecanoyl-[acyl-carrier protein] + NADP+ in the cytosol. 3-oxoacyl-[acyl-carrier-protein] reductase (n-C14:0) (EC 2.3.1.86), encoded by WP_039723460.1 or WP_039723795.1 or WP_039724970.1 or WP_039727737.1 or WP_039728622.1 or WP_039730689.1 or WP_084606937.1.
- (R)-3-Hydroxytetradecanoyl-[acyl-carrier protein] → H2O + Trans-Tetradec-2-enoyl-[acyl-carrier protein] in the cytosol. 3-hydroxyacyl-[acyl-carrier-protein] dehydratase (n-C14:0) (EC 4.2.1.59), encoded by WP_039725030.1.
- H+ + NADPH + Trans-Tetradec-2-enoyl-[acyl-carrier protein] → Myristoyl-ACP (n-C14:0ACP) + NADP+ in the cytosol. Enoyl-[acyl-carrier-protein] reductase (NADPH) (n-C14:0) (EC 2.3.1.86), encoded by WP_039729616.1.
- H+ + Malonyl-[acyl-carrier protein] + Myristoyl-ACP (n-C14:0ACP) → 3-Oxohexadecanoyl-[acyl-carrier protein] + Acyl carrier protein + CO2 in the cytosol. 3-oxoacyl-[acyl-carrier-protein] synthase (n-C16:0) (EC 2.3.1.86), encoded by WP_039723900.1 or WP_039725553.1 or WP_039725561.1 or WP_039725574.1.
- 3-Oxohexadecanoyl-[acyl-carrier protein] + H+ + NADPH ⇌ R-3-hydroxypalmitoyl-[acyl-carrier protein] + NADP+ in the cytosol. 3-oxoacyl-[acyl-carrier-protein] reductase (n-C16:0) (EC 2.3.1.86), encoded by WP_039723460.1 or WP_039723795.1 or WP_039724970.1 or WP_039727737.1 or WP_039728622.1 or WP_039730689.1 or WP_084606937.1.
- R-3-hydroxypalmitoyl-[acyl-carrier protein] → H2O + Trans-Hexadec-2-enoyl-[acyl-carrier protein] in the cytosol. 3-hydroxyacyl-[acyl-carrier-protein] dehydratase (n-C16:0) (EC 4.2.1.59), encoded by WP_039725030.1.
- H+ + NADPH + Trans-Hexadec-2-enoyl-[acyl-carrier protein] → NADP+ + Palmitoyl-ACP (n-C16:0ACP) in the cytosol. Enoyl-[acyl-carrier-protein] reductase (NADPH) (n-C16:0) (EC 1.3.1.10), encoded by WP_039729616.1.
- H+ + Malonyl-[acyl-carrier protein] + Palmitoyl-ACP (n-C16:0ACP) → 3-Oxooctadecanoyl-[acyl-carrier protein] + Acyl carrier protein + CO2 in the cytosol. 3-oxoacyl-[acyl-carrier-protein] synthase (n-C18:0) (EC 2.3.1.41), encoded by WP_039723900.1 or WP_039725553.1 or WP_039725561.1 or WP_039725574.1.
- 3-Oxooctadecanoyl-[acyl-carrier protein] + H+ + NADPH ⇌ (R)-3-Hydroxyoctadecanoyl-[acyl-carrier protein] + NADP+ in the cytosol. 3-oxoacyl-[acyl-carrier-protein] reductase (n-C18:0) (EC 1.1.1.100), encoded by WP_039723460.1 or WP_039723795.1 or WP_039724970.1 or WP_039727737.1 or WP_039728622.1 or WP_039730689.1 or WP_084606937.1.
- (R)-3-Hydroxyoctadecanoyl-[acyl-carrier protein] → H2O + Trans-octadec-2-enoyl-[acyl-carrier protein] in the cytosol. 3-hydroxyacyl-[acyl-carrier-protein] dehydratase (n-C18:0) (EC 4.2.1.61), encoded by WP_039725030.1.
- H+ + NADPH + Trans-octadec-2-enoyl-[acyl-carrier protein] → NADP+ + Octadecanoyl-ACP (n-C18:0ACP) in the cytosol. Enoyl-[acyl-carrier-protein] reductase (NADPH) (n-C18:0) (EC 1.3.1.10), encoded by WP_039729616.1.
- Acyl carrier protein + ATP + Tetradecanoate (n-C14:0) → AMP + Myristoyl-ACP (n-C14:0ACP) + Diphosphate in the cytosol. Acyl-[acyl-carrier-protein] synthetase (n-C14:0) (EC 6.2.1.20), encoded by WP_052288164.1.
- Acyl carrier protein + ATP + Tetradecenoate (n-C14:1) → AMP + Diphosphate + Cis-tetradec-7-enoyl-[acyl-carrier protein] (n-C14:1) in the cytosol. Acyl-[acyl-carrier-protein] synthetase  (n-C14:1) (EC 6.2.1.20), encoded by WP_052288164.1.
- H+ + Malonyl-[acyl-carrier protein] + Cis-tetradec-7-enoyl-[acyl-carrier protein] (n-C14:1) → 3-oxo-cis-palm-9-eoyl-[acyl-carrier protein] + Acyl carrier protein + CO2 in the cytosol. 3-oxoacyl-[acyl-carrier-protein] synthase (n-C16:1) (EC 2.3.1.41), encoded by WP_039723900.1 or WP_039725553.1 or WP_039725561.1 or WP_039725574.1.
- 3-oxo-cis-palm-9-eoyl-[acyl-carrier protein] + H+ + NADPH → (R)-3-hydroxy-cis-palm-9-eoyl-[acyl-carrier protein] + NADP+ in the cytosol. 3-oxoacyl-[acyl-carrier-protein] reductase (n-C16:1) (EC 1.1.1.100), encoded by WP_039723460.1 or WP_039723795.1 or WP_039724970.1 or WP_039727737.1 or WP_039728622.1 or WP_039730689.1 or WP_084606937.1.
- (R)-3-hydroxy-cis-palm-9-eoyl-[acyl-carrier protein] → H2O + Trans-3-cis-9-palmitoleoyl-[acyl-carrier protein] in the cytosol. 3-hydroxyacyl-[acyl-carrier-protein] dehydratase (n-C16:1) (EC 4.2.1.61), encoded by WP_039725030.1.
- H+ + NADPH + Trans-3-cis-9-palmitoleoyl-[acyl-carrier protein] → Cis-hexadec-9-enoyl-[acyl-carrier protein] (n-C16:1) + NADP+ in the cytosol. Enoyl-[acyl-carrier-protein] reductase (NADPH) (n-C16:1) (EC 1.3.1.10), encoded by WP_039729616.1.
- H+ + Cis-hexadec-9-enoyl-[acyl-carrier protein] (n-C16:1) + Malonyl-[acyl-carrier protein] → 3-oxo-cis-vacc-11-enoyl-[acyl-carrier protein] + Acyl carrier protein + CO2 in the cytosol. 3-oxoacyl-[acyl-carrier-protein] synthase (n-C18:1) (EC 2.3.1.179), encoded by WP_039723900.1 or WP_039725553.1 or WP_039725561.1 or WP_039725574.1.
- 3-oxo-cis-vacc-11-enoyl-[acyl-carrier protein] + H+ + NADPH → (R)-3-hydroxy-cis-vacc-11-enoyl-[acyl-carrier protein] + NADP+ in the cytosol. 3-oxoacyl-[acyl-carrier-protein] reductase (n-C18:1) (EC 1.1.1.100), encoded by WP_039723460.1 or WP_039723795.1 or WP_039724970.1 or WP_039727737.1 or WP_039728622.1 or WP_039730689.1 or WP_084606937.1.
- (R)-3-hydroxy-cis-vacc-11-enoyl-[acyl-carrier protein] → H2O + Trans-3-cis-11-vacceoyl-[acyl-carrier protein] in the cytosol. 3-hydroxyacyl-[acyl-carrier-protein] dehydratase (n-C18:1) (EC 4.2.1.61), encoded by WP_039725030.1.
- H+ + NADPH + Trans-3-cis-11-vacceoyl-[acyl-carrier protein] → NADP+ + Cis-octadec-11-enoyl-[acyl-carrier protein] (n-C18:1) in the cytosol. Enoyl-[acyl-carrier-protein] reductase (NADPH) (n-C18:1) (EC 1.3.1.10), encoded by WP_039729616.1.
- Acyl carrier protein + ATP + Hexadecanoate (n-C16:0) → AMP + Palmitoyl-ACP (n-C16:0ACP) + Diphosphate in the cytosol. Acyl-[acyl-carrier-protein] synthetase  (n-C16:0) (EC 6.2.1.20), encoded by WP_052288164.1.
- Acyl carrier protein + ATP + Hexadecenoate (n-C16:1) → AMP + Cis-hexadec-9-enoyl-[acyl-carrier protein] (n-C16:1) + Diphosphate in the cytosol. Acyl-[acyl-carrier-protein] synthetase  (n-C16:1), encoded by WP_052288164.1.
- Acyl carrier protein + ATP + Octadecenoate (n-C18:1) → AMP + Cis-octadec-11-enoyl-[acyl-carrier protein] (n-C18:1) + Diphosphate in the cytosol. Acyl-[acyl-carrier-protein] synthetase  (n-C18:1), encoded by WP_052288164.1.
- Acyl carrier protein + ATP + Octadecanoate (n-C18:0) → AMP + Octadecanoyl-ACP (n-C18:0ACP) + Diphosphate in the cytosol. Acyl-[acyl-carrier-protein] synthetase  (n-C18:0) (EC 6.2.1.20), encoded by WP_052288164.1.
- Acyl carrier protein + ATP + Dodecanoate (n-C12:0) → AMP + Dodecanoyl-ACP (n-C12:0ACP) + Diphosphate in the cytosol. Acyl-[acyl-carrier-protein] synthetase  (n-C12:0) (EC 6.2.1.), encoded by WP_052288164.1.
- Acyl carrier protein + ATP + Decanoate (n-C10:0) → AMP + Decanoyl-ACP (n-C10:0ACP) + Diphosphate in the cytosol. Acyl-[acyl-carrier-protein] synthetase  (n-C10:0) (EC 6.2.1.20), encoded by WP_052288164.1.
- Acyl carrier protein + ATP + Octanoate (n-C8:0) → AMP + Octanoyl-ACP (n-C8:0ACP) + Diphosphate in the cytosol. Acyl-[acyl-carrier-protein] synthetase  (n-C8:0) (EC 6.2.1.), encoded by WP_052288164.1.
- Trans-Dec-2-enoyl-[acyl-carrier protein] ⇌ Cis-dec-3-enoyl-[acyl-carrier protein] (n-C10:1) in the cytosol. Trans-2-decenoyl-ACP isomerase, no gene assigned.
- Cis-dec-3-enoyl-[acyl-carrier protein] (n-C10:1) + H+ + Malonyl-[acyl-carrier protein] → 3-oxo-cis-dodec-5-enoyl-[acyl-carrier protein] + Acyl carrier protein + CO2 in the cytosol. 3-oxoacyl-[acyl-carrier-protein] synthase (n-C12:1) (EC 2.3.1.41), encoded by WP_039723900.1 or WP_039725553.1 or WP_039725561.1 or WP_039725574.1.
- 3-oxo-cis-dodec-5-enoyl-[acyl-carrier protein] + H+ + NADPH → (R)-3-hydroxy-cis-dodec-5-enoyl-[acyl-carrier protein] + NADP+ in the cytosol. 3-oxoacyl-[acyl-carrier-protein] reductase (n-C12:1) (EC 1.1.1.100), encoded by WP_039723460.1 or WP_039723795.1 or WP_039724970.1 or WP_039727737.1 or WP_039728622.1 or WP_039730689.1 or WP_084606937.1.
- (R)-3-hydroxy-cis-dodec-5-enoyl-[acyl-carrier protein] → H2O + Trans-3-cis-5-dodecenoyl-[acyl-carrier protein] in the cytosol. 3-hydroxyacyl-[acyl-carrier-protein] dehydratase (n-C12:1) (EC 4.2.1.61), encoded by WP_039725030.1.
- H+ + NADPH + Trans-3-cis-5-dodecenoyl-[acyl-carrier protein] → Cis-dodec-5-enoyl-[acyl-carrier protein] (n-C12:1) + NADP+ in the cytosol. Enoyl-[acyl-carrier-protein] reductase (NADPH) (n-C12:1) (EC 1.3.1.10), encoded by WP_039729616.1.
- Cis-dodec-5-enoyl-[acyl-carrier protein] (n-C12:1) + H+ + Malonyl-[acyl-carrier protein] → 3-oxo-cis-myristol-7-eoyl-[acyl-carrier protein] + Acyl carrier protein + CO2 in the cytosol. 3-oxoacyl-[acyl-carrier-protein] synthase (n-C14:1) (EC 2.3.1.41), encoded by WP_039723900.1 or WP_039725553.1 or WP_039725561.1 or WP_039725574.1.
- 3-oxo-cis-myristol-7-eoyl-[acyl-carrier protein] + H+ + NADPH → (R)-3-hydroxy-cis-myristol-7-eoyl-[acyl-carrier protein] + NADP+ in the cytosol. 3-oxoacyl-[acyl-carrier-protein] reductase (n-C14:1) (EC 1.1.1.100), encoded by WP_039723460.1 or WP_039723795.1 or WP_039724970.1 or WP_039727737.1 or WP_039728622.1 or WP_039730689.1 or WP_084606937.1.
- (R)-3-hydroxy-cis-myristol-7-eoyl-[acyl-carrier protein] → H2O + Trans-3-cis-7-myristoleoyl-[acyl-carrier protein] in the cytosol. 3-hydroxyacyl-[acyl-carrier-protein] dehydratase (n-C14:1) (EC 4.2.1.61), encoded by WP_039725030.1.
- H+ + NADPH + Trans-3-cis-7-myristoleoyl-[acyl-carrier protein] → NADP+ + Cis-tetradec-7-enoyl-[acyl-carrier protein] (n-C14:1) in the cytosol. Enoyl-[acyl-carrier-protein] reductase (NADPH) (n-C14:1) (EC 1.3.1.10), encoded by WP_039729616.1.
- 2 D-Alanine + ATP ⇌ ADP + D-Alanyl-D-alanine + H+ + Phosphate in the cytosol. D-alanine-D-alanine ligase (reversible) (EC 6.3.2.4), encoded by WP_039728334.1.
- D-Alanyl-D-alanine + ATP + UDP-N-acetylmuramoyl-L-alanyl-D-gamma-glutamyl-meso-2,6-diaminopimelate → ADP + H+ + Phosphate + UDP-N-acetylmuramoyl-L-alanyl-D-glutamyl-meso-2,6-diaminopimeloyl-D-alanyl-D-alanine in the cytosol. UDP-N-acetylmuramoyl-L-alanyl-D-glutamyl-meso-2,6-diaminopimeloyl-D-alanyl-D-alanine synthetase (EC 6.3.2.10), encoded by WP_044150858.1.
- Undecaprenyl phosphate + UDP-N-acetylmuramoyl-L-alanyl-D-glutamyl-meso-2,6-diaminopimeloyl-D-alanyl-D-alanine → Undecaprenyl-diphospho-N-acetylmuramoyl-L-alanyl-D-glutamyl-meso-2,6-diaminopimeloyl-D-alanyl-D-alanine + UMP in the cytosol. Phospho-N-acetylmuramoyl-pentapeptide-transferase (meso-2,6-diaminopimelate) (EC 2.7.8.13), encoded by WP_039726537.1.
- UDP-N-acetyl-D-glucosamine + Undecaprenyl-diphospho-N-acetylmuramoyl-L-alanyl-D-glutamyl-meso-2,6-diaminopimeloyl-D-alanyl-D-alanine → H+ + Undecaprenyl-diphospho-N-acetylmuramoyl-(N-acetylglucosamine)-L-ala-D-glu-meso-2,6-diaminopimeloyl-D-ala-D-ala + UDP in the cytosol. UDP-N-acetylglucosamine-N-acetylmuramyl-(pentapeptide)pyrophosphoryl-undecaprenol N-acetylglucosamine transferase (EC 2.4.1.227), encoded by WP_039730215.1.
- ATP [cytosol] + CoA [cytosol] + Decanoate (n-C10:0) [periplasm] + H+ [periplasm] → AMP [cytosol] + Decanoyl-CoA (n-C10:0CoA) [cytosol] + H+ [cytosol] + Diphosphate [cytosol]. Fatty-acid-CoA ligase (decanoate transport via vectoral Co-A coupling), encoded by WP_039723857.1 or WP_084606669.1.
- Decanoyl-CoA (n-C10:0CoA) + H2O → CoA + Decanoate (n-C10:0) + H+ in the cytosol. Fatty-acid-CoA thioesterase (decanoate) (EC 3.1.2.2), no gene assigned.
- ATP [cytosol] + CoA [cytosol] + Dodecanoate (n-C12:0) [periplasm] + H+ [periplasm] → AMP [cytosol] + Dodecanoyl-CoA (n-C12:0CoA) [cytosol] + H+ [cytosol] + Diphosphate [cytosol]. Fatty-acid-CoA ligase (dodecanoate transport via vectoral Co-A coupling), encoded by WP_039723857.1 or WP_084606669.1.
- ATP [cytosol] + CoA [cytosol] + H+ [periplasm] + Tetradecanoate (n-C14:0) [periplasm] → AMP [cytosol] + H+ [cytosol] + Diphosphate [cytosol] + Tetradecanoyl-CoA (n-C14:0CoA) [cytosol]. Fatty-acid-CoA ligase (tetradecanoate transport via vectoral Co-A coupling), encoded by WP_039723857.1 or WP_084606669.1.
- H2O + Tetradecanoyl-CoA (n-C14:0CoA) → CoA + H+ + Tetradecanoate (n-C14:0) in the cytosol. Fatty-acid-CoA thioesterase (tetradecanoate) (EC 3.1.2.2), no gene assigned.
- ATP [cytosol] + CoA [cytosol] + H+ [periplasm] + Tetradecenoate (n-C14:1) [periplasm] → AMP [cytosol] + H+ [cytosol] + Diphosphate [cytosol] + Tetradecenoyl-CoA (n-C14:1CoA) [cytosol]. Fatty-acid-CoA ligase (tetradecenoate transport via vectoral Co-A coupling), encoded by WP_039723857.1 or WP_084606669.1.
- ATP [cytosol] + CoA [cytosol] + H+ [periplasm] + Hexadecanoate (n-C16:0) [periplasm] → AMP [cytosol] + H+ [cytosol] + Palmitoyl-CoA (n-C16:0CoA) [cytosol] + Diphosphate [cytosol]. Fatty-acid-CoA ligase (hexadecanoate transport via vectoral Co-A coupling), encoded by WP_039723857.1 or WP_084606669.1.
- H2O + Palmitoyl-CoA (n-C16:0CoA) → CoA + H+ + Hexadecanoate (n-C16:0) in the cytosol. Fatty-acid-CoA thioesterase (hexadecanoate) (EC 3.1.2.22), no gene assigned.
- ATP [cytosol] + CoA [cytosol] + H+ [periplasm] + Hexadecenoate (n-C16:1) [periplasm] → AMP [cytosol] + H+ [cytosol] + Hexadecenoyl-CoA (n-C16:1CoA) [cytosol] + Diphosphate [cytosol]. Fatty-acid-CoA ligase (hexadecenoate transport via vectoral Co-A coupling), encoded by WP_039723857.1 or WP_084606669.1.
- H2O + Hexadecenoyl-CoA (n-C16:1CoA) → CoA + H+ + Hexadecenoate (n-C16:1) in the cytosol. Fatty-acid-CoA thioesterase (hexadecenoate), no gene assigned.
- ATP [cytosol] + CoA [cytosol] + H+ [periplasm] + Octadecanoate (n-C18:0) [periplasm] → AMP [cytosol] + H+ [cytosol] + Diphosphate [cytosol] + Stearoyl-CoA (n-C18:0CoA) [cytosol]. Fatty-acid-CoA ligase (octadecanoate transport via vectoral Co-A coupling), encoded by WP_039723857.1 or WP_084606669.1.
- H2O + Stearoyl-CoA (n-C18:0CoA) → CoA + H+ + Octadecanoate (n-C18:0) in the cytosol. Fatty-acid-CoA thioesterase (octadecanoate) (EC 3.1.2.2), no gene assigned.
- ATP [cytosol] + CoA [cytosol] + H+ [periplasm] + Octadecenoate (n-C18:1) [periplasm] → AMP [cytosol] + H+ [cytosol] + Octadecenoyl-CoA (n-C18:1CoA) [cytosol] + Diphosphate [cytosol]. Fatty-acid-CoA ligase (octadecenoate transport via vectoral Co-A coupling), encoded by WP_039723857.1 or WP_084606669.1.
- H2O + Octadecenoyl-CoA (n-C18:1CoA) → CoA + H+ + Octadecenoate (n-C18:1) in the cytosol. Fatty-acid-CoA thioesterase (octadecenoate), no gene assigned.
- ATP [cytosol] + CoA [cytosol] + H+ [periplasm] + Hexanoate (n-C6:0) [periplasm] → AMP [cytosol] + H+ [cytosol] + Hexanoyl-CoA (n-C6:0CoA) [cytosol] + Diphosphate [cytosol]. Fatty-acid-CoA ligase (hexanoate transport via vectoral Co-A coupling), encoded by WP_039723857.1 or WP_084606669.1.
- H2O + Hexanoyl-CoA (n-C6:0CoA) → CoA + H+ + Hexanoate (n-C6:0) in the cytosol. Fatty-acid-CoA thioesterase (hexanoate), no gene assigned.
- ATP [cytosol] + CoA [cytosol] + H+ [periplasm] + Octanoate (n-C8:0) [periplasm] → AMP [cytosol] + H+ [cytosol] + Octanoyl-CoA (n-C8:0CoA) [cytosol] + Diphosphate [cytosol]. Fatty-acid-CoA ligase (octanoate transport via vectoral Co-A coupling), encoded by WP_039723857.1 or WP_084606669.1.
- H2O + Octanoyl-CoA (n-C8:0CoA) → CoA + H+ + Octanoate (n-C8:0) in the cytosol. Fatty-acid-CoA thioesterase (octanoate), no gene assigned.
- Acetyl-CoA + D-Glucosamine 1-phosphate → N-Acetyl-D-glucosamine 1-phosphate + CoA + H+ in the cytosol. Glucosamine-1-phosphate N-acetyltransferase (EC 2.3.1.157), encoded by WP_039727340.1 or WP_084606736.1.
- N-Acetyl-D-glucosamine 1-phosphate + H+ + UTP → Diphosphate + UDP-N-acetyl-D-glucosamine in the cytosol. UDP-N-acetylglucosamine diphosphorylase (EC 2.7.7.23), encoded by WP_039727340.1 or WP_084606736.1.
- Phosphoenolpyruvate + UDP-N-acetyl-D-glucosamine → Phosphate + UDP-N-acetyl-3-O-(1-carboxyvinyl)-D-glucosamine in the cytosol. UDP-N-acetylglucosamine 1-carboxyvinyltransferase (EC 2.5.1.7), encoded by WP_039730608.1 or WP_044151145.1.
- H+ + NADPH + UDP-N-acetyl-3-O-(1-carboxyvinyl)-D-glucosamine → NADP+ + UDP-N-acetylmuramate in the cytosol. UDP-N-acetylenolpyruvoylglucosamine reductase (EC 1.3.1.98), encoded by WP_039724417.1 or WP_044151319.1.
- L-Alanine + ATP + UDP-N-acetylmuramate → ADP + H+ + Phosphate + UDP-N-acetylmuramoyl-L-alanine in the cytosol. UDP-N-acetylmuramoyl-L-alanine synthetase (EC 6.3.2.8), encoded by WP_039728027.1.
- ATP + D-Glutamate + UDP-N-acetylmuramoyl-L-alanine → ADP + H+ + Phosphate + UDP-N-acetylmuramoyl-L-alanyl-D-glutamate in the cytosol. UDP-N-acetylmuramoyl-L-alanyl-D-glutamate synthetase (EC 6.3.2.9), encoded by WP_039726046.1.
- Meso-2,6-Diaminoheptanedioate + ATP + UDP-N-acetylmuramoyl-L-alanyl-D-glutamate → ADP + H+ + Phosphate + UDP-N-acetylmuramoyl-L-alanyl-D-gamma-glutamyl-meso-2,6-diaminopimelate in the cytosol. UDP-N-acetylmuramoyl-L-alanyl-D-glutamyl-meso-2,6-diaminopimelate synthetase (EC 6.3.2.13), encoded by WP_039727853.1.
- CTP + D-Glucose 1-phosphate + H+ ⇌ Diphosphate + CDP-glucose in the cytosol. Alpha-D-glucose cytidylyltransferase (EC 2.7.7.33), encoded by WP_039728367.1.
- CDP-glucose → H2O + CDP-4-dehydro-6-deoxy-D-glucose in the cytosol. CDP glucose 4 6 dehydratase (EC 4.2.1.45), no gene assigned.
- H+ + NADH + CDP-4-dehydro-6-deoxy-D-glucose → H2O + NAD+ + CDP-4-dehydro-3-6-dideoxy-D-glucose in the cytosol. CDP 4 dehydro 6 deoxyglucose reductase, no gene assigned.
- H+ + NADH + CDP-4-dehydro-3-6-dideoxy-D-glucose → NAD+ + CDP-abequose in the cytosol. CDP abequose synthase, no gene assigned.
- CDP-abequose + Undecaprenyl diphosphate galactose-rhamnose-mannose → CDP + H+ + Undecaprenyl diphosphate galactose-rhamnose-mannose-abequose in the cytosol. Abequosyl transferase, no gene assigned.
- Acetyl-CoA + Undecaprenyl diphosphate galactose-rhamnose-mannose-abequose → CoA + Undecaprenyl diphosphate galactose-rhamnose-mannose-abequose-acetyl in the cytosol. O-antigen Acetyl-Transferase, no gene assigned.
- DTTP + D-Glucose 1-phosphate + H+ → DTDPglucose + Diphosphate in the cytosol. Glucose-1-phosphate thymidylyltransferase (EC 2.7.7.24), encoded by WP_039723063.1 or WP_039728367.1 or WP_052288298.1.
- DTDPglucose → DTDP-4-dehydro-6-deoxy-D-glucose + H2O in the cytosol. DTDPglucose 4,6-dehydratase (EC 4.2.1.46), encoded by WP_039723021.1 or WP_039726406.1 or WP_044150850.1 or WP_052287883.1.
- DTDP-4-dehydro-6-deoxy-D-glucose → DTDP-4-dehydro-6-deoxy-L-mannose in the cytosol. DTDP-4-dehydrorhamnose 3,5-epimerase (EC 5.1.3.13), encoded by WP_039724568.1 or WP_039728369.1.
- DTDP-4-dehydro-6-deoxy-L-mannose + H+ + NADPH → DTDP-L-rhamnose + NADP+ in the cytosol. DTDP-4-dehydrorhamnose reductase (EC 1.1.1.133), encoded by WP_039724569.1.
- DTDP-L-rhamnose + Undecaprenyl diphosphate galactose → DTDP + H+ + Undecaprenyl diphosphate galactose-rhamnose in the cytosol. Rhamnosyl transferase, no gene assigned.
- GDP-D-mannose + Undecaprenyl diphosphate galactose-rhamnose → GDP + H+ + Undecaprenyl diphosphate galactose-rhamnose-mannose in the cytosol. Mannosyl transferase, no gene assigned.
- D-Glucose 1-phosphate + H+ + UTP → Diphosphate + UDPglucose in the cytosol. UTP-glucose-1-phosphate uridylyltransferase (irreversible) (EC 2.7.7.9), encoded by WP_039724927.1.
- H2O + 2 NAD+ + UDPglucose → 3 H+ + 2 NADH + UDP-D-glucuronate in the cytosol. UDPglucose 6-dehydrogenase (EC 1.1.1.22), encoded by WP_039725556.1.
- D-Fructose 6-phosphate + L-Glutamine → D-Glucosamine 6-phosphate + L-Glutamate in the cytosol. Glutamine-fructose-6-phosphate transaminase (EC 2.6.1.16), encoded by WP_039725273.1 or WP_084606936.1.
- D-Glucosamine 1-phosphate ⇌ D-Glucosamine 6-phosphate in the cytosol. Phosphoglucosamine mutase (EC 5.4.2.10), encoded by WP_039726007.1.
- D-Glutamate ⇌ L-Glutamate in the cytosol. Glutamate racemase (EC 5.1.1.3), encoded by WP_039723623.1 or WP_044151309.1.
- GDP + H+ + D-Mannose 1-phosphate → GDP-D-mannose + Phosphate in the cytosol. Mannose-1-phosphate guanylyltransferase (GDP) (EC 2.7.7.22), encoded by WP_039727749.1.
- GDP-D-mannose + H2O → GDP + H+ + D-Mannose in the cytosol. GDP-mannose mannosyl hydrolase, no gene assigned.
- H2O + 1D-myo-Inositol 1-phosphate → Myo-Inositol + Phosphate in the cytosol. Myo-inositol 1-phosphatase (EC 3.1.3.25), encoded by WP_039728768.1 or WP_084606842.1.
- H2O + Undecaprenyl diphosphate → H+ + Phosphate + Undecaprenyl phosphate in the cytosol. Undecaprenyl-diphosphatase, encoded by WP_039730310.1 or WP_044151206.1.
- 2 H+ + Undecaprenyl phosphate + UDPgalactose → UMP + Undecaprenyl diphosphate galactose in the cytosol. Undecaprenol-phosphate galactosephosphotransferase, no gene assigned.

Genes: WP_039725030.1, WP_039723460.1, WP_039723795.1, WP_039724970.1, WP_039727737.1, WP_039728622.1, WP_039730689.1, WP_084606937.1, WP_039723900.1, WP_039725553.1, WP_039725561.1, WP_039725574.1, WP_052288164.1, WP_039728334.1, WP_039729616.1, WP_039723857.1, WP_084606669.1, WP_039727340.1, WP_084606736.1, WP_039728367.1, WP_039723063.1, WP_052288298.1, WP_039724927.1, WP_039725273.1, WP_084606936.1, WP_039723623.1, WP_044151309.1, WP_039727749.1, WP_039728768.1, WP_084606842.1, WP_039726537.1, WP_039726007.1, WP_039724568.1, WP_039728369.1, WP_039724569.1, WP_039723021.1, WP_039726406.1, WP_044150850.1, WP_052287883.1, WP_039727853.1, WP_039730608.1, WP_044151145.1, WP_039730215.1, WP_039726046.1, WP_039728027.1, WP_039724417.1, WP_044151319.1, WP_039730310.1, WP_044151206.1, WP_039725556.1, WP_044150858.1

Subsystem: Cell Envelope Biosynthesis